7,8-dihydroneopterin triphosphate biosynthesis in Schistosoma mattheei

Class: Cofactor biosynthesis. Proteins placed by automatic annotation (unreviewed entries).

Sub-pathway: 7,8-dihydroneopterin triphosphate from GTP
Step 1 of 1: GTP cyclohydrolase I (EC 3.5.4.16). Genes: SMTD_LOCUS16479 (A0A183PQ42)
  GTP + H2O = 7,8-dihydroneopterin 3'-triphosphate + formate + H(+) [RHEA:17473]
